Pathway: Glycosylphosphatidylinositol (GPI)-anchor biosynthesis - Fulvia fulva
KEGG pathway ffu00563
Organism: Fulvia fulva (Eukaryotes > Fungi > Ascomycetes > Dothideomycetes)
Projected from a reference pathway through KEGG orthologs, so not all of it need apply to this organism.
Class: Metabolism > Glycan biosynthesis and metabolism

Cell surface proteins can be attached to the cell membrane via the glycolipid structure called glycosylphosphatidylinositol (GPI) anchor. Hundreds of GPI-anchored proteins have been identified in many eukaryotes ranging from protozoa and fungi to mammals. All protein-linked GPI anchors share a common core structure, characterized by the substructure Man (a1-4) GlcN (a1-6) myo-inositol-1P-lipid. Biosynthesis of GPI anchors proceeds in three stages: (i) preassembly of a GPI precursor in the ER membrane, (ii) attachment of the GPI to the C-terminus of a newly synthesized protein in the lumen of the ER, and (iii) lipid remodeling and/or carbohydrate side-chain modifications in the ER and the Golgi. Defects of GPI anchor biosynthesis gene result in a genetic disorder, paroxysmal nocturnal hemoglobinuria.

GPI-anchor biosynthesis, core oligosaccharide (module M00065, partly present)
Step 1: 1-Phosphatidyl-D-myo-inositol => (GlcNAc)1 (Ino-P)1. UDP-N-acetyl-D-glucosamine + 1-Phosphatidyl-D-myo-inositol <=> UDP + G00143 (R05916, EC 2.4.1.198). Catalysed by phosphatidylinositol N-acetylglucosaminyltransferase subunit A: CLAFUR5_03047; phosphatidylinositol N-acetylglucosaminyltransferase subunit H: CLAFUR5_04252; phosphatidylinositol N-acetylglucosaminyltransferase subunit C: CLAFUR5_14151; phosphatidylinositol N-acetylglucosaminyltransferase subunit Q: CLAFUR5_12727; phosphatidylinositol N-acetylglucosaminyltransferase subunit P: CLAFUR5_07588; dolichol phosphate-mannose biosynthesis regulatory protein: CLAFUR5_00948.
Step 2: (GlcNAc)1 (Ino-P)1 => (GlcN)1 (Ino-P)1. G00143 + H2O <=> G00144 + Acetate (R05917, EC 3.5.1.89). Catalysed by N-acetylglucosaminylphosphatidylinositol deacetylase: CLAFUR5_03724, CLAFUR5_05568.
Step 3: (GlcN)1 (Ino-P)1 => (GlcN)1 (Ino(acyl)-P)1. G00144 + Palmitoyl-CoA <=> G00145 + CoA (R05918, EC 2.3.-.-). Catalysed by glucosaminylphosphatidylinositol acyltransferase: CLAFUR5_11974.
Step 4: (GlcN)1 (Ino(acyl)-P)1 => (GlcN)1 (Ino(acyl)-P)1 (Man)1. Dolichyl phosphate D-mannose + G00145 <=> Dolichyl phosphate + G00146 (R05919, EC 2.4.1.-). Catalysed by GPI mannosyltransferase 1 subunit M: CLAFUR5_01595.
Step 5: (GlcN)1 (Ino(acyl)-P)1 (Man)1 <=> (GlcN)1 (Ino(acyl)-P)1 (Man)2. G00146 + Dolichyl phosphate D-mannose <=> G13128 + Dolichyl phosphate (R12350, EC 2.4.1.-). Catalysed by GPI mannosyltransferase 2: CLAFUR5_06498.
Step 6: (GlcN)1 (Ino(acyl)-P)1 (Man)2 <=> (GlcN)1 (Ino(acyl)-P)1 (Man)2 (EtN)1 (P)1. G13128 + Phosphatidylethanolamine <=> G00148 + 1,2-Diacyl-sn-glycerol (R12351, EC 2.7.-.-). Catalysed by GPI ethanolamine phosphate transferase 1: CLAFUR5_08637.
Step 7: (GlcN)1 (Ino(acyl)-P)1 (Man)2 (EtN)1 (P)1 => (GlcN)1 (Ino(acyl)-P)1 (Man)3 (EtN)1 (P)1. Dolichyl phosphate D-mannose + G00148 <=> Dolichyl phosphate + G00149 (R05922, EC 2.4.1.-). Catalysed by GPI mannosyltransferase 3: CLAFUR5_13469.
Step 8: (GlcN)1 (Ino(acyl)-P)1 (Man)3 (EtN)1 (P)1 => (GlcN)1 (Ino(acyl)-P)1 (Man)3 (EtN)2 (P)2. Phosphatidylethanolamine + G00149 <=> 1,2-Diacyl-sn-glycerol + G13044 (R08107, EC 2.7.-.-). Catalysed by GPI ethanolamine phosphate transferase 2/3 subunit F: CLAFUR5_01264; GPI ethanolamine phosphate transferase 3 subunit O: CLAFUR5_03316.
Step 9: (GlcN)1 (Ino(acyl)-P)1 (Man)3 (EtN)2 (P)2 => (GlcN)1 (Ino(acyl)-P)1 (Man)3 (EtN)3 (P)3. Phosphatidylethanolamine + G13044 <=> 1,2-Diacyl-sn-glycerol + G13152 (R12702, EC 2.7.-.-). Catalysed by GPI ethanolamine phosphate transferase 2/3 subunit F: CLAFUR5_01264; ethanolamine phosphate transferase 2 subunit G: CLAFUR5_07240.

GPI-anchor remodeling (module M00983, partly present)
Step 1: C22970 => C22971. C22970 + H2O <=> C22971 + Hexadecanoic acid (R13398, EC 3.-.-.-). Catalysed by GPI inositol-deacylase: CLAFUR5_02972.
Step 2: C22971 => C22963. C22971 + H2O <=> C22963 + Ethanolamine phosphate (R13399, EC 3.1.-.-). Catalysed by ethanolamine phosphate phosphodiesterase: CLAFUR5_08349.
Step 3: C22963 => C22964. C22963 + H2O <=> C22964 + Unsaturated fatty acid (R13394, EC 3.1.1.-). Catalysed by post-GPI attachment to proteins factor 3: CLAFUR5_10269.
Step 4: C22964 => C22965. Reaction R13396. No gene is listed for this step.

Further reactions
  Dolichyl phosphate D-mannose + (GlcN)1 (Ino(acyl)-P)1 (Man)3 (EtN)1 (P)1 => (GlcN)1 (Ino(acyl)-P)1 (Man)4 (EtN)1 (P)1. Dolichyl phosphate D-mannose + G00149 <=> Dolichyl phosphate + G00140 (R07129, EC 2.4.1.-). Catalysed by GPI mannosyltransferase 4: CLAFUR5_07110.
  (GlcN)1 (Ino(acyl)-P)1 (Man)4 (EtN)1 (P)1 + Phosphatidylethanolamine => (GlcN)1 (Ino(acyl)-P)1 (Man)4 (EtN)2 (P)2. Phosphatidylethanolamine + G00140 <=> 1,2-Diacyl-sn-glycerol + G00141 (R05923, EC 2.7.-.-). Catalysed by GPI ethanolamine phosphate transferase 2/3 subunit F: CLAFUR5_01264; GPI ethanolamine phosphate transferase 3 subunit O: CLAFUR5_03316.
  (GlcN)1 (Ino(acyl)-P)1 (Man)4 (EtN)2 (P)2 + Phosphatidylethanolamine => (GlcN)1 (Ino(acyl)-P)1 (Man)4 (EtN)3 (P)3. Phosphatidylethanolamine + G00141 <=> 1,2-Diacyl-sn-glycerol + G00151 (R05924, EC 2.7.-.-). Catalysed by GPI ethanolamine phosphate transferase 2/3 subunit F: CLAFUR5_01264; ethanolamine phosphate transferase 2 subunit G: CLAFUR5_07240.
  C22972 => Hexadecanoic acid + C22966. C22972 + H2O <=> C22966 + Hexadecanoic acid (R12687, EC 3.-.-.-). Catalysed by GPI inositol-deacylase: CLAFUR5_02972.

Other genes on the map
  CLAFUR5_12610: GPI transamidase component GAA1 [K05289]
  CLAFUR5_04516: GPI-anchor transamidase [K05290]
  CLAFUR5_01446: GPI transamidase component PIG-S [K05291]
  CLAFUR5_00263: GPI transamidase component GPI16 [K05292]
  CLAFUR5_01554: Phosphatidylinositol glycan anchor biosynthesis class U protein [K05293]
